Base excision repair - Helicobacter enhydrae
KEGG pathway het03410
Organism: Helicobacter enhydrae (Prokaryotes > Bacteria > Campylobacterota > Helicobacter)
Derived from the reference map by orthology, which does not show that the pathway is active here.
Class: Genetic Information Processing > Replication and repair

Genes
  BBW65_02590: endonuclease III [K10773; EC 3.2.2.-, 4.2.99.18]
  BBW65_03815: uracil-DNA glycosylase [K03648; EC 3.2.2.27]
  BBW65_00850: hypothetical protein [K03575; EC 3.2.2.31]
  BBW65_01690: hypothetical protein [K21929; EC 3.2.2.27]
  BBW65_04875: exodeoxyribonuclease III [K01142; EC 3.1.11.2]
  BBW65_03040: single-stranded-DNA-specific exonuclease RecJ [K07462; EC 3.1.-.-]
  BBW65_07420: DNA ligase (NAD(+)) LigA [K01972; EC 6.5.1.2]
